Murein Biosynthesis in Nocardia brasiliensis ATCC 700358 HUJEG 1
Subsystem of EMBL GEMs Nocardia brasiliensis ATCC 700358 HUJEG 1, a genome-scale metabolic model of Nocardia brasiliensis ATCC 700358 HUJEG 1. It holds 3 reactions and 4 genes.
The model file names no subsystems; reactions are grouped by the subsystem or pathway that their identifiers have in BiGG, VMH, KEGG or MetaCyc, so a group may be only a fragment of its pathway.

1. Murein D,D-carboxypeptidase (murein5p3p) (periplasm) (MDDCP5pp), EC 3.4.16.4
   H2O + Two linked disacharide pentapeptide and tripeptide murein units (uncrosslinked, middle of chain) → D-Alanine + Two linked disacharide tetrapeptide and tripeptide murein units (uncrosslinked, middle of chain)  (periplasm)
   Genes: WP_041563313.1

2. Murein polymerizing transglycosylase (MPTG)
   2 Undecaprenyl-diphospho-N-acetylmuramoyl-(N-acetylglucosamine)-L-ala-D-glu-meso-2,6-diaminopimeloyl-D-ala-D-ala [cytosol] → 2 H+ [cytosol] + 2 Undecaprenyl diphosphate [cytosol] + Two linked disacharide pentapeptide murein units (uncrosslinked, middle of chain) [periplasm]
   Genes: WP_014989043.1

3. Murein crosslinking transpeptidase 1B:(A2pm->A2pm) (periplasm) (MCTP1Bpp)
   Two linked disacharide pentapeptide murein units (uncrosslinked, middle of chain) → D-Alanyl-D-alanine + Two disacharide linked murein units, pentapeptide corsslinked tripeptide (A2pm->A2pm) (middle of chain)  (periplasm)
   Genes: WP_014980857.1 or WP_014983276.1

Genes: WP_014980857.1, WP_014983276.1, WP_041563313.1, WP_014989043.1